Protoporphyrin-IX biosynthesis in Hoylesella buccalis ATCC 35310

Class: Porphyrin-containing compound metabolism. Proteins placed by automatic annotation (unreviewed entries).

Sub-pathway: protoporphyrinogen-IX from coproporphyrinogen-III (AdoMet route)
Step 1 of 1: coproporphyrinogen dehydrogenase (EC 1.3.98.3). Genes: hemN (HMPREF0650_1481, D1W5I3)
  coproporphyrinogen III + 2 S-adenosyl-L-methionine = protoporphyrinogen IX + 2 5'-deoxyadenosine + 2 L-methionine + 2 CO2 [RHEA:15425]
